(S)-3-hydroxy-3-methylglutaryl-CoA degradation in Fusarium ambrosium

Class: Metabolic intermediate metabolism. Proteins placed by automatic annotation (unreviewed entries).

Sub-pathway: acetoacetate from (S)-3-hydroxy-3-methylglutaryl-CoA
Step 1 of 1: hydroxymethylglutaryl-CoA lyase (EC 4.1.3.4). Genes: CDV31_012398 (A0A428TA27), CDV31_012271 (A0A428TB48), CDV31_011291 (A0A428THV9)
  (3S)-3-hydroxy-3-methylglutaryl-CoA = acetoacetate + acetyl-CoA [RHEA:24404]
